Organism: Catenaria anguillulae PL171. Proteins placed by automatic annotation (unreviewed entries).

Member: tRNA carboxymethyluridine synthase (EC 2.3.1.311). Genes: BCR44DRAFT_115646 (A0A1Y2HJU0)
  uridine(34) in tRNA + acetyl-CoA + S-adenosyl-L-methionine + H2O = 5-(carboxymethyl)uridine(34) in tRNA + 5'-deoxyadenosine + L-methionine + CoA + 2 H(+) [RHEA:61020]
Other members. Genes: NCS2 (BCR44DRAFT_63700, A0A1Y2H4S3), BCR44DRAFT_1407019 (A0A1Y2H5K7), BCR44DRAFT_1504815 (A0A1Y2H838), BCR44DRAFT_1503283 (A0A1Y2HAH9), NCS2 (BCR44DRAFT_1252737, A0A1Y2HC12), BCR44DRAFT_1443483 (A0A1Y2HCY4), URM1 (BCR44DRAFT_1392322, A0A1Y2HD18), UBA4 (BCR44DRAFT_54365, A0A1Y2HGQ1), BCR44DRAFT_34253 (A0A1Y2HL42), BCR44DRAFT_1058533 (A0A1Y2HSE7), BCR44DRAFT_1429817 (A0A1Y2HT17), NCS6 (BCR44DRAFT_59963, A0A1Y2HUP7), BCR44DRAFT_1246235 (A0A1Y2I1S5)

Pathway: 5-methoxycarbonylmethyl-2-thiouridine-tRNA biosynthesis (trna modification) in Catenaria anguillulae PL171.
